Organism: Dioscorea dumetorum
Source: MapMan bin assignment (PLAZA 5.0)

Genes assigned to this bin (1):
- DDU556G0958

MapMan bin: RNA processing > pre-mRNA splicing > spliceosome-associated non-snRNP MOS4-associated complex (MAC) > associated components > component Bud13
Identifier: 16.2.5.2.10
Parent bin: RNA processing > pre-mRNA splicing > spliceosome-associated non-snRNP MOS4-associated complex (MAC) > associated components
